Organism: Treponema peruense. Proteins placed by automatic annotation (unreviewed entries).

Member: D-alanine--D-alanine ligase (EC 6.3.2.4). Genes: ddl (IWA51_10110, A0A7T3V4X8)
  2 D-alanine + ATP = D-alanyl-D-alanine + ADP + phosphate + H(+) [RHEA:11224]
Member: UDP-N-acetylmuramate dehydrogenase (EC 1.3.1.98). Genes: murB (IWA51_11135, A0A7T3RD02)
  UDP-N-acetyl-alpha-D-muramate + NADP(+) = UDP-N-acetyl-3-O-(1-carboxyvinyl)-alpha-D-glucosamine + NADPH + H(+) [RHEA:12248]
Member: glutamate racemase (EC 5.1.1.3). Genes: murI (IWA51_03340, A0A7T3REH8)
  L-glutamate = D-glutamate [RHEA:12813]
Member: UDP-N-acetylglucosamine 1-carboxyvinyltransferase (EC 2.5.1.7). Genes: murA (IWA51_11220, A0A7T3RD48)
  phosphoenolpyruvate + UDP-N-acetyl-alpha-D-glucosamine = UDP-N-acetyl-3-O-(1-carboxyvinyl)-alpha-D-glucosamine + phosphate [RHEA:18681]
Member: UDP-N-acetylmuramate--L-alanine ligase (EC 6.3.2.8). Genes: murC (IWA51_07345, A0A7T3RBM9)
  UDP-N-acetyl-alpha-D-muramate + L-alanine + ATP = UDP-N-acetyl-alpha-D-muramoyl-L-alanine + ADP + phosphate + H(+) [RHEA:23372]
Member: peptidoglycan glycosyltransferase (EC 2.4.99.28). Genes: rodA (IWA51_06240, A0A7T3V610)
  [GlcNAc-(1->4)-Mur2Ac(oyl-L-Ala-gamma-D-Glu-L-Lys-D-Ala-D-Ala)](n)-di-trans,octa-cis-undecaprenyl diphosphate + beta-D-GlcNAc-(1->4)-Mur2Ac(oyl-L-Ala-gamma-D-Glu-L-Lys-D-Ala-D-Ala)-di-trans,octa-cis-undecaprenyl diphosphate = [GlcNAc-(1->4)-Mur2Ac(oyl-L-Ala-gamma-D-Glu-L-Lys-D-Ala-D-Ala)](n+1)-di-trans,octa-cis-undecaprenyl diphosphate + di-trans,octa-cis-undecaprenyl diphosphate + H(+) [RHEA:23708]
Member: UDP-N-acetylmuramoyl-tripeptide--D-alanyl-D-alanine ligase (EC 6.3.2.10). Genes: murF (IWA51_08220, A0A7T3RBW1)
  D-alanyl-D-alanine + UDP-N-acetyl-alpha-D-muramoyl-L-alanyl-gamma-D-glutamyl-meso-2,6-diaminopimelate + ATP = UDP-N-acetyl-alpha-D-muramoyl-L-alanyl-gamma-D-glutamyl-meso-2,6-diaminopimeloyl-D-alanyl-D-alanine + ADP + phosphate + H(+) [RHEA:28374]
Member: undecaprenyldiphospho-muramoylpentapeptide beta-N-acetylglucosaminyltransferase (EC 2.4.1.227). Genes: murG (IWA51_07400, A0A7T3RBM4)
  di-trans,octa-cis-undecaprenyl diphospho-N-acetyl-alpha-D-muramoyl-L-alanyl-D-glutamyl-meso-2,6-diaminopimeloyl-D-alanyl-D-alanine + UDP-N-acetyl-alpha-D-glucosamine = di-trans,octa-cis-undecaprenyl diphospho-[N-acetyl-alpha-D-glucosaminyl-(1->4)]-N-acetyl-alpha-D-muramoyl-L-alanyl-D-glutamyl-meso-2,6-diaminopimeloyl-D-alanyl-D-alanine + UDP + H(+) [RHEA:31227]
Other members. Genes: IWA51_08595 (A0A7T3RC50), murJ (IWA51_09010, A0A7T3RC77), murE (IWA51_10105, A0A7T3RCH4), murD (IWA51_10115, A0A7T3V549)

Pathway: peptidoglycan biosynthesis (cell wall biogenesis) in Treponema peruense.
